Organism: Methanofollis aquaemaris N2F9704, genome GCF_017357525.1 (Euryarchaeota); 18 of 33 orthologous groups of one pathway present.

- RplA, Ribosomal protein L1 (COG0081): RJ40_RS05480 (WP_265582344.1, 214 aa)
- RplB, Ribosomal protein L2 (COG0090): RJ40_RS06400 (WP_265582519.1, 238 aa)
- RplC, Ribosomal protein L3 (COG0087): RJ40_RS06415 (WP_265582522.1, 337 aa)
- RplD, Ribosomal protein L4 (COG0088): RJ40_RS06410 (WP_265582521.1, 249 aa)
- RplE, Ribosomal protein L5 (COG0094): RJ40_RS06350 (WP_265582509.1, 169 aa)
- RplF, Ribosomal protein L6P/L9E (COG0097): RJ40_RS06335 (WP_265582506.1, 174 aa)
- RplJ, Ribosomal protein L10 (COG0244): RJ40_RS05475 (WP_265582343.1, 338 aa)
- RplK, Ribosomal protein L11 (COG0080): RJ40_RS05485 (WP_265582345.1, 158 aa)
- RplM, Ribosomal protein L13 (COG0102): RJ40_RS09700 (WP_265580651.1, 140 aa)
- RplN, Ribosomal protein L14 (COG0093): RJ40_RS06365 (WP_265582512.1, 132 aa)
- RplO, Ribosomal protein L15 (COG0200): RJ40_RS06305 (WP_265582501.1, 141 aa)
- RplP, Ribosomal protein L16/L10AE (COG0197): RJ40_RS11775 (WP_265581045.1, 170 aa)
- RplR, Ribosomal protein L18 (COG0256): RJ40_RS06320 (WP_265582504.1, 175 aa)
- RplV, Ribosomal protein L22 (COG0091): RJ40_RS06390 (WP_265582517.1, 153 aa)
- RplW, Ribosomal protein L23 (COG0089): RJ40_RS06405 (WP_265582520.1, 82 aa)
- RplX, Ribosomal protein L24 (COG0198): RJ40_RS06360 (WP_265582511.1, 121 aa)
- RpmC, Ribosomal protein L29 (COG0255): RJ40_RS06380 (WP_265582515.1, 70 aa)
- RpmD, Ribosomal protein L30/L7E (COG1841): RJ40_RS06310 (WP_265582502.1, 153 aa)
Not found in this genome: RplI (COG0359), RplL (COG0222), RplQ (COG0203), RplS (COG0335), RplT (COG0292), RplU (COG0261), RplY (COG1825), RpmA (COG0211), RpmB (COG0227), RpmE (COG0254), RpmF (COG0333), RpmG (COG0267), RpmH (COG0230), RpmI (COG0291), RpmJ (COG0257)

Pathway or system: Ribosome 50S subunit.
